Organism: Lentilactobacillus sunkii DSM 19904. Proteins placed by automatic annotation (unreviewed entries).

Sub-pathway: IMP from hypoxanthine
Step 1 of 1: hypoxanthine phosphoribosyltransferase (EC 2.4.2.8). Genes: FD17_GL000622 (A0A0R1KWD4)
  IMP + diphosphate = hypoxanthine + 5-phospho-alpha-D-ribose 1-diphosphate [RHEA:17973]
  GMP + diphosphate = guanine + 5-phospho-alpha-D-ribose 1-diphosphate [RHEA:25424]

Pathway: IMP biosynthesis via salvage pathway (purine metabolism) in Lentilactobacillus sunkii DSM 19904.
